A KEGG organism pathway
Organism: Nitrospirillum viridazoti (Prokaryotes > Bacteria > Alphaproteobacteria > Nitrospirillum)
Projected from a reference pathway through KEGG orthologs, so not all of it need apply to this organism.

[Reaction sequence 1]
1. D-Glucose 1-phosphate => dTDP-glucose. dTTP + D-Glucose 1-phosphate <=> Diphosphate + dTDP-glucose (R02328, EC 2.7.7.24). Catalysed by glucose-1-phosphate thymidylyltransferase: rfbA (Y958_22885).
2. dTDP-glucose => dTDP-4-oxo-6-deoxy-D-glucose. dTDP-glucose <=> dTDP-4-oxo-6-deoxy-D-glucose + H2O (R06513, EC 4.2.1.46). Catalysed by dTDP-glucose 4,6-dehydratase: rfbB (Y958_22875).
3. dTDP-4-oxo-6-deoxy-D-glucose <=> dTDP-4-dehydro-beta-L-rhamnose (R06514, EC 5.1.3.13). Catalysed by dTDP-4-dehydrorhamnose 3,5-epimerase: rfbC (Y958_14090).
4. dTDP-4-dehydro-beta-L-rhamnose => dTDP-L-rhamnose. dTDP-L-rhamnose + NADP+ <=> dTDP-4-dehydro-beta-L-rhamnose + NADPH + H+ (R02777, EC 1.1.1.133). Catalysed by dTDP-4-dehydrorhamnose reductase: rfbD (Y958_22880).

[Reaction sequence 2]
1. GDP-mannose => GDP-4-dehydro-6-deoxy-D-mannose. GDP-mannose <=> GDP-4-dehydro-6-deoxy-D-mannose + H2O (R00888, EC 4.2.1.47). Catalysed by GDPmannose 4,6-dehydratase: gmd (Y958_16235).
2. GDP-4-dehydro-6-deoxy-D-mannose => GDP-L-fucose. GDP-L-fucose + NADP+ <=> GDP-4-dehydro-6-deoxy-D-mannose + NADPH + H+ (R05692, EC 1.1.1.271). Catalysed by GDP-L-fucose synthase: Y958_16240.

[Reaction sequence 3 (genes listed for only part of it)]
1. Sedoheptulose 7-phosphate <=> D-glycero-beta-D-manno-Heptose 7-phosphate (R05645, EC 5.3.1.28). Catalysed by D-sedoheptulose 7-phosphate isomerase: Y958_28055.
2. D-glycero-beta-D-manno-Heptose 7-phosphate => D-glycero-beta-D-manno-Heptose 1,7-bisphosphate. ATP + D-glycero-beta-D-manno-Heptose 7-phosphate <=> ADP + D-glycero-beta-D-manno-Heptose 1,7-bisphosphate (R05646, EC 2.7.1.167). Catalysed by D-beta-D-heptose 7-phosphate kinase / D-beta-D-heptose 1-phosphate adenosyltransferase: Y958_28115, Y958_29415.
3. D-glycero-beta-D-manno-Heptose 1,7-bisphosphate => D-glycero-beta-D-manno-Heptose 1-phosphate. Reaction R05647. No gene is listed for this step.
4. D-glycero-beta-D-manno-Heptose 1-phosphate => ADP-D-glycero-beta-D-manno-heptose. ATP + D-glycero-beta-D-manno-Heptose 1-phosphate <=> Diphosphate + ADP-D-glycero-beta-D-manno-heptose (R05644, EC 2.7.7.70). Catalysed by D-beta-D-heptose 7-phosphate kinase / D-beta-D-heptose 1-phosphate adenosyltransferase: Y958_28115, Y958_29415.
5. ADP-D-glycero-beta-D-manno-heptose <=> ADP-L-glycero-beta-D-manno-heptose (R05176, EC 5.1.3.20). Catalysed by ADP-L-glycero-D-manno-heptose 6-epimerase: rfaD (Y958_28110), rfaD (Y958_29410).

[Reaction sequence 4 (genes listed for only part of it)]
1. D-Ribulose 5-phosphate <=> D-Arabinose 5-phosphate. D-Arabinose 5-phosphate <=> D-Ribulose 5-phosphate (R01530, EC 5.3.1.13). Catalysed by arabinose-5-phosphate isomerase: Y958_21905.
2. D-Arabinose 5-phosphate => 3-Deoxy-D-manno-octulosonate 8-phosphate. 3-Deoxy-D-manno-octulosonate 8-phosphate + Orthophosphate <=> Phosphoenolpyruvate + D-Arabinose 5-phosphate + H2O (R03254, EC 2.5.1.55). Catalysed by 2-dehydro-3-deoxyphosphooctonate aldolase (KDO 8-P synthase): Y958_07935.
3. 3-Deoxy-D-manno-octulosonate 8-phosphate => 3-Deoxy-D-manno-octulosonate. Reaction R03350. No gene is listed for this step.
4. 3-Deoxy-D-manno-octulosonate => CMP-3-deoxy-D-manno-octulosonate. CTP + 3-Deoxy-D-manno-octulosonate <=> Diphosphate + CMP-3-deoxy-D-manno-octulosonate (R03351, EC 2.7.7.38). Catalysed by 3-deoxy-manno-octulosonate cytidylyltransferase (CMP-KDO synthetase): Y958_01805.

[Reaction sequence 5 (genes listed for only part of it)]
1. Sedoheptulose 7-phosphate <=> D-glycero-alpha-D-manno-Heptose 7-phosphate (R09769, EC 5.3.1.28). Catalysed by D-sedoheptulose 7-phosphate isomerase: Y958_28055.
2. D-glycero-alpha-D-manno-Heptose 7-phosphate => D-glycero-alpha-D-manno-Heptose 1,7-bisphosphate. D-glycero-alpha-D-manno-Heptose 7-phosphate + ATP <=> D-glycero-alpha-D-manno-Heptose 1,7-bisphosphate + ADP (R09770, EC 2.7.1.168). Catalysed by D-glycero-alpha-D-manno-heptose-7-phosphate kinase: Y958_28035.
3. D-glycero-alpha-D-manno-Heptose 1,7-bisphosphate => D-glycero-alpha-D-manno-Heptose 1-phosphate. Reaction R09771. No gene is listed for this step.
4. D-glycero-alpha-D-manno-Heptose 1-phosphate => GDP-D-glycero-alpha-D-manno-heptose. Reaction R09772. No gene is listed for this step.

[Further reactions]
* UDP-N-acetyl-alpha-D-glucosamine => UDP-2-acetamido-2,6-dideoxy-beta-L-arabino-hexos-4-ulose. UDP-N-acetyl-alpha-D-glucosamine <=> UDP-2-acetamido-2,6-dideoxy-beta-L-arabino-hexos-4-ulose + H2O (R09697, EC 4.2.1.115). Catalysed by UDP-N-acetylglucosamine 4,6-dehydratase: pseB (Y958_21720).
* UDP-glucose => UDP-glucuronate. UDP-glucose + H2O + 2 NAD+ <=> UDP-glucuronate + 2 NADH + 2 H+ (R00286, EC 1.1.1.22). Catalysed by UDPglucose 6-dehydrogenase: Y958_07325.
* D-Mannose 1-phosphate <=> GDP-mannose. GTP + D-Mannose 1-phosphate <=> Diphosphate + GDP-mannose (R00885, EC 2.7.7.13). Catalysed by mannose-1-phosphate guanylyltransferase / mannose-6-phosphate isomerase: Y958_16310, Y958_17860, Y958_27980.
* D-Glucose 1-phosphate <=> UDP-glucose. UTP + D-Glucose 1-phosphate <=> Diphosphate + UDP-glucose (R00289, EC 2.7.7.9). Catalysed by UTP--glucose-1-phosphate uridylyltransferase: galU (Y958_07320).
* N-Acetyl-alpha-D-glucosamine 1-phosphate => UDP-N-acetyl-alpha-D-glucosamine. UTP + N-Acetyl-alpha-D-glucosamine 1-phosphate <=> Diphosphate + UDP-N-acetyl-alpha-D-glucosamine (R00416, EC 2.7.7.23). Catalysed by bifunctional UDP-N-acetylglucosamine pyrophosphorylase / glucosamine-1-phosphate N-acetyltransferase: glmU (Y958_18520).

Name of this pathway: O-Antigen nucleotide sugar biosynthesis - Nitrospirillum viridazoti
KEGG pathway nao00541
Class: Metabolism > Glycan biosynthesis and metabolism

[Modules complete in this genome]
* dTDP-L-Rha biosynthesis, Glc-1P => dTDP-L-Rha (M00793)
* GDP-L-Fuc biosynthesis, GDP-Man => GDP-L-Fuc (M01016)
* GDP-D-Rha4N biosynthesis, Fru-6P => GDP-D-Rha4N (M01006)
